EMBL GEMs Altererythrobacter ishigakiensis NBRC 107699: Membrane Lipid Metabolism
Organism: Altererythrobacter ishigakiensis NBRC 107699
57 reactions and 35 genes.
The model file names no subsystems; reactions are grouped by the subsystem or pathway that their identifiers have in BiGG, VMH, KEGG or MetaCyc, so a group may be only a fragment of its pathway.

reaction | equation | compartment | EC | gene rule | PMID
ACOAD1f: Acyl-CoA dehydrogenase (butanoyl-CoA) | Butanoyl-CoA + FAD <-> Crotonoyl-CoA + FADH2 | cytosol | 1.3.99.3 | WP_067596496.1 or WP_067596601.1 or WP_067597028.1 or WP_067597030.1 or WP_067597141.1 or WP_067599811.1 or WP_067602515.1 | -
ECOAH1: 3-hydroxyacyl-CoA dehydratase (3-hydroxybutanoyl-CoA) | (S)-3-Hydroxybutanoyl-CoA <-> Crotonoyl-CoA + H2O | cytosol | 4.2.1.55 | WP_067596498.1 or WP_067596669.1 or WP_067599425.1 or WP_067601346.1 or WP_067601877.1 or WP_083984816.1 | -
ACOAD2f: Acyl-CoA dehydrogenase (hexanoyl-CoA) | FAD + Hexanoyl-CoA (n-C6:0CoA) <-> FADH2 + Trans-Hex-2-enoyl-CoA | cytosol | 1.3.99.3 | WP_067596496.1 or WP_067596601.1 or WP_067597028.1 or WP_067597030.1 or WP_067597141.1 or WP_067599811.1 or WP_067602515.1 | -
ECOAH2: 3-hydroxyacyl-CoA dehydratase (3-hydroxyhexanoyl-CoA) | (S)-3-Hydroxyhexanoyl-CoA <-> H2O + Trans-Hex-2-enoyl-CoA | cytosol | 4.2.1.74 | WP_067596498.1 or WP_067596669.1 or WP_067599425.1 or WP_067601346.1 or WP_067601877.1 or WP_083984816.1 | -
ACOAD3f: Acyl-CoA dehydrogenase (octanoyl-CoA) | FAD + Octanoyl-CoA (n-C8:0CoA) <-> FADH2 + Trans-Oct-2-enoyl-CoA | cytosol | 1.3.99.3 | WP_067596601.1 or WP_067597028.1 or WP_067597030.1 or WP_067597141.1 or WP_067599811.1 or WP_067602515.1 | -
ECOAH3: 3-hydroxyacyl-CoA dehydratase (3-hydroxyoctanoyl-CoA) | (S)-3-Hydroxyoctanoyl-CoA <-> H2O + Trans-Oct-2-enoyl-CoA | cytosol | 4.2.1.74 | WP_067596498.1 or WP_067596669.1 or WP_067599425.1 or WP_067601346.1 or WP_067601877.1 or WP_083984816.1 | -
ACOAD5f: Acyl-CoA dehydrogenase (dodecanoyl-CoA) | Dodecanoyl-CoA (n-C12:0CoA) + FAD -> Trans-Dodec-2-enoyl-CoA + FADH2 | cytosol | 1.3.99.3 | WP_067596601.1 or WP_067597028.1 or WP_067597030.1 or WP_067597141.1 or WP_067599811.1 or WP_067602515.1 | -
ECOAH5: 3-hydroxyacyl-CoA dehydratase (3-hydroxydodecanoyl-CoA) | (S)-3-Hydroxydodecanoyl-CoA <-> Trans-Dodec-2-enoyl-CoA + H2O | cytosol | 4.2.1.74 | WP_067596498.1 or WP_067596669.1 or WP_067599425.1 or WP_067601346.1 or WP_067601877.1 or WP_083984816.1 | -
ACOAD6f: Acyl-CoA dehydrogenase (tetradecanoyl-CoA) | FAD + Tetradecanoyl-CoA (n-C14:0CoA) <-> FADH2 + Trans-Tetradec-2-enoyl-CoA | cytosol | 1.3.99.3 | WP_067596601.1 or WP_067597028.1 or WP_067597030.1 or WP_067597141.1 or WP_067599811.1 or WP_067602515.1 | -
CTECOAI6: 3-cis-2-trans-enoyl-CoA isomerase | Tetradecenoyl-CoA (n-C14:1CoA) <-> Trans-Tetradec-2-enoyl-CoA | cytosol | 5.3.3.8 | WP_067596669.1 or WP_067599425.1 or WP_067601346.1 or WP_067601877.1 or WP_083984816.1 or WP_083984873.1 | -
ECOAH6: 3-hydroxyacyl-CoA dehydratase (3-hydroxytetradecanoyl-CoA) | (S)-3-Hydroxytetradecanoyl-CoA <-> H2O + Trans-Tetradec-2-enoyl-CoA | cytosol | 4.2.1.74 | WP_067596498.1 or WP_067596669.1 or WP_067599425.1 or WP_067601346.1 or WP_067601877.1 or WP_083984816.1 | -
ACOAD8f: Acyl-CoA dehydrogenase (octadecanoyl-CoA) | FAD + Stearoyl-CoA (n-C18:0CoA) <-> FADH2 + Trans-Octadec-2-enoyl-CoA | cytosol | - | WP_067596601.1 or WP_067597028.1 or WP_067597030.1 or WP_067597141.1 or WP_067599811.1 or WP_067602515.1 | -
CTECOAI8: 3-cis-2-trans-enoyl-CoA isomerase | Octadecenoyl-CoA (n-C18:1CoA) <-> Trans-Octadec-2-enoyl-CoA | cytosol | 5.3.3.8 | WP_067596669.1 or WP_067599425.1 or WP_067601346.1 or WP_067601877.1 or WP_083984816.1 or WP_083984873.1 | -
ECOAH8: 3-hydroxyacyl-CoA dehydratase (3-hydroxyoctadecanoyl-CoA) | (S)-3-Hydroxyoctadecanoyl-CoA <-> H2O + Trans-Octadec-2-enoyl-CoA | cytosol | 4.2.1.134 | WP_067596669.1 or WP_067599425.1 or WP_067601346.1 or WP_067601877.1 or WP_083984816.1 | -
CTECOAI7: 3-cis-2-trans-enoyl-CoA isomerase | Hexadecenoyl-CoA (n-C16:1CoA) <-> Trans-Hexadec-2-enoyl-CoA | cytosol | 5.3.3.8 | WP_067596669.1 or WP_067599425.1 or WP_067601346.1 or WP_067601877.1 or WP_083984816.1 or WP_083984873.1 | -
ACOAD7f: Acyl-CoA dehydrogenase (hexadecanoyl-CoA) | FAD + Palmitoyl-CoA (n-C16:0CoA) <-> FADH2 + Trans-Hexadec-2-enoyl-CoA | cytosol | 1.3.99.3 | WP_067596601.1 or WP_067597028.1 or WP_067597030.1 or WP_067597141.1 or WP_067599811.1 or WP_067602515.1 | -
ECOAH7: 3-hydroxyacyl-CoA dehydratase (3-hydroxyhexadecanoyl-CoA) | (S)-3-Hydroxyhexadecanoyl-CoA <-> H2O + Trans-Hexadec-2-enoyl-CoA | cytosol | 4.2.1.74 | WP_067596498.1 or WP_067596669.1 or WP_067599425.1 or WP_067601346.1 or WP_067601877.1 or WP_083984816.1 | -
ACACT1r: Acetyl-CoA C-acetyltransferase | 2 Acetyl-CoA <-> Acetoacetyl-CoA + CoA | cytosol | 2.3.1.9 | WP_067596603.1 or WP_067596611.1 or WP_067597064.1 or WP_067598351.1 or WP_067601368.1 | -
HACD1: 3-hydroxyacyl-CoA dehydrogenase (acetoacetyl-CoA) | Acetoacetyl-CoA + H+ + NADH <-> (S)-3-Hydroxybutanoyl-CoA + NAD+ | cytosol | 1.1.1.35 | WP_067597376.1 | -
HACD1i: 3-hydroxyacyl-CoA dehydrogenase (acetoacetyl-CoA) | (S)-3-Hydroxybutanoyl-CoA + NAD+ -> Acetoacetyl-CoA + H+ + NADH | cytosol | 1.1.1.35 | WP_067599425.1 or WP_067601366.1 or WP_083984873.1 | -
KAT1: 3-ketoacyl-CoA thiolase | Acetoacetyl-CoA + CoA -> 2 Acetyl-CoA | cytosol | 2.3.1.9 | WP_067599482.1 or WP_067601368.1 | -
ACACT2r: Acetyl-CoA C-acyltransferase (butanoyl-CoA) (r) | Acetyl-CoA + Butanoyl-CoA <-> 3-Oxohexanoyl-CoA + CoA | cytosol | 2.3.1.9 | WP_067596603.1 or WP_067598351.1 or WP_067601368.1 | -
HACD2: 3-hydroxyacyl-CoA dehydrogenase (3-oxohexanoyl-CoA) | 3-Oxohexanoyl-CoA + H+ + NADH <-> (S)-3-Hydroxyhexanoyl-CoA + NAD+ | cytosol | 1.1.1.35 | WP_067597376.1 | -
HACD2i: 3-hydroxyacyl-CoA dehydrogenase (3-oxohexanoyl-CoA) | (S)-3-Hydroxyhexanoyl-CoA + NAD+ -> 3-Oxohexanoyl-CoA + H+ + NADH | cytosol | 1.1.1.35 | WP_067599425.1 or WP_067601366.1 or WP_083984873.1 | -
ACACT3r: Acetyl-CoA C-acyltransferase (hexanoyl-CoA) (r) | Acetyl-CoA + Hexanoyl-CoA (n-C6:0CoA) <-> 3-Oxooctanoyl-CoA + CoA | cytosol | 2.3.1.9 | WP_067596603.1 or WP_067598351.1 or WP_067601368.1 | -
HACD3: 3-hydroxyacyl-CoA dehydrogenase (3-oxooctanoyl-CoA) | 3-Oxooctanoyl-CoA + H+ + NADH <-> (S)-3-Hydroxyoctanoyl-CoA + NAD+ | cytosol | 1.1.1.35 | WP_067597376.1 | -
HACD3i: 3-hydroxyacyl-CoA dehydrogenase (3-oxooctanoyl-CoA) | (S)-3-Hydroxyoctanoyl-CoA + NAD+ -> 3-Oxooctanoyl-CoA + H+ + NADH | cytosol | 1.1.1.35 | WP_067599425.1 or WP_067601366.1 or WP_083984873.1 | -
ACACT4r: Acetyl-CoA C-acyltransferase (octanoyl-CoA) (r) | Acetyl-CoA + Octanoyl-CoA (n-C8:0CoA) <-> 3-Oxodecanoyl-CoA + CoA | cytosol | 2.3.1.9 | WP_067596603.1 or WP_067598351.1 or WP_067601368.1 | -
HACD4: 3-hydroxyacyl-CoA dehydrogenase (3-oxodecanoyl-CoA) | 3-Oxodecanoyl-CoA + H+ + NADH <-> (S)-3-Hydroxydecanoyl-CoA + NAD+ | cytosol | 1.1.1.35 | WP_067597376.1 | -
ECOAH4: 3-hydroxyacyl-CoA dehydratase (3-hydroxydecanoyl-CoA) | (S)-3-Hydroxydecanoyl-CoA <-> Trans-Dec-2-enoyl-CoA + H2O | cytosol | 4.2.1.74 | WP_067596498.1 or WP_067596669.1 or WP_067599425.1 or WP_067601346.1 or WP_067601877.1 or WP_083984816.1 | -
ACOAD4f: Acyl-CoA dehydrogenase (decanoyl-CoA) | Decanoyl-CoA (n-C10:0CoA) + FAD <-> Trans-Dec-2-enoyl-CoA + FADH2 | cytosol | 1.3.99.3 | WP_067596601.1 or WP_067597028.1 or WP_067597030.1 or WP_067597141.1 or WP_067599811.1 or WP_067602515.1 | -
HACD4i: 3-hydroxyacyl-CoA dehydrogenase (3-oxodecanoyl-CoA) | (S)-3-Hydroxydecanoyl-CoA + NAD+ -> 3-Oxodecanoyl-CoA + H+ + NADH | cytosol | 1.1.1.35 | WP_067599425.1 or WP_067601366.1 or WP_083984873.1 | -
ACACT6r: Acetyl-CoA C-acyltransferase (dodecanoyl-CoA) (r) | Acetyl-CoA + Dodecanoyl-CoA (n-C12:0CoA) <-> 3-Oxotetradecanoyl-CoA + CoA | cytosol | 2.3.1.9 | WP_067598351.1 or WP_067601368.1 | -
HACD6: 3-hydroxyacyl-CoA dehydrogenase (3-oxotetradecanoyl-CoA) | 3-Oxotetradecanoyl-CoA + H+ + NADH <-> (S)-3-Hydroxytetradecanoyl-CoA + NAD+ | cytosol | 1.1.1.35 | WP_067597376.1 | -
HACD6i: 3-hydroxyacyl-CoA dehydrogenase (3-oxotetradecanoyl-CoA) | (S)-3-Hydroxytetradecanoyl-CoA + NAD+ -> 3-Oxotetradecanoyl-CoA + H+ + NADH | cytosol | 1.1.1.35 | WP_067599425.1 or WP_067601366.1 or WP_083984873.1 | -
ACACT7r: Acetyl-CoA C-acyltransferase (tetradecanoyl-CoA) (r) | Acetyl-CoA + Tetradecanoyl-CoA (n-C14:0CoA) <-> 3-Oxohexadecanoyl-CoA + CoA | cytosol | 2.3.1.9 | WP_067596603.1 or WP_067598351.1 or WP_067601368.1 | -
HACD7: 3-hydroxyacyl-CoA dehydrogenase (3-oxohexadecanoyl-CoA) | 3-Oxohexadecanoyl-CoA + H+ + NADH <-> (S)-3-Hydroxyhexadecanoyl-CoA + NAD+ | cytosol | 1.1.1.35 | WP_067597376.1 | -
HACD7i: 3-hydroxyacyl-CoA dehydrogenase (3-oxohexadecanoyl-CoA) | (S)-3-Hydroxyhexadecanoyl-CoA + NAD+ -> 3-Oxohexadecanoyl-CoA + H+ + NADH | cytosol | 1.1.1.35 | WP_067599425.1 or WP_067601366.1 or WP_083984873.1 | -
ACACT8r: Acetyl-CoA acyltransferase (hexadecanoyl-CoA), (r) | 3-Oxooctadecanoyl-CoA + CoA <-> Acetyl-CoA + Palmitoyl-CoA (n-C16:0CoA) | cytosol | - | WP_067598351.1 or WP_067601368.1 | -
ACCOAC: Acetyl-CoA carboxylase | Acetyl-CoA + ATP + Bicarbonate -> ADP + H+ + Malonyl-CoA + Phosphate | cytosol | 6.4.1.2 | WP_067599110.1 and WP_067600223.1 and WP_067600663.1 and WP_067600666.1 | -
MCOATA: Malonyl-CoA-ACP transacylase | Acyl carrier protein + Malonyl-CoA <-> CoA + Malonyl-[acyl-carrier protein] | cytosol | 2.3.1.86 | WP_067599245.1 | -
C120SN: Fatty acid biosynthesis (n-C12:0) | Acetoacetyl-ACP + 14 H+ + 4 Malonyl-[acyl-carrier protein] + 10 NADPH -> 4 Acyl carrier protein + 4 CO2 + Dodecanoyl-ACP (n-C12:0ACP) + 5 H2O + 10 NADP+ | cytosol | - | (WP_067599247.1 and WP_067599465.1 and WP_067599467.1 and WP_067599470.1) or (WP_067599247.1 and WP_067599465.1 and WP_067599470.1 and WP_067600458.1) or (WP_067599247.1 and WP_067599467.1 and WP_067599470.1 and WP_067600542.1) or (WP_067599247.1 and WP_067599470.1 and WP_067600458.1 and WP_067600542.1) | -
ACOATA: Acetyl-CoA ACP transacylase | Acyl carrier protein + Acetyl-CoA <-> Acetyl-ACP + CoA | cytosol | 2.3.1.86 | WP_067598629.1 or WP_067599467.1 or WP_067600458.1 or (WP_067598629.1 and WP_067600461.1) | -
KAS14: Beta-ketoacyl-ACP synthase | Acetyl-ACP + H+ + Malonyl-[acyl-carrier protein] -> Acyl carrier protein + Acetoacetyl-ACP + CO2 | cytosol | 2.3.1.86 | WP_067598629.1 or WP_067599467.1 or WP_067600458.1 | -
C140SN: Fatty acid biosynthesis (n-C14:0) | Acetoacetyl-ACP + 17 H+ + 5 Malonyl-[acyl-carrier protein] + 12 NADPH -> 5 Acyl carrier protein + 5 CO2 + 6 H2O + Myristoyl-ACP (n-C14:0ACP) + 12 NADP+ | cytosol | - | (WP_067599247.1 and WP_067599465.1 and WP_067599467.1 and WP_067599470.1) or (WP_067599247.1 and WP_067599465.1 and WP_067599470.1 and WP_067600458.1) or (WP_067599247.1 and WP_067599467.1 and WP_067599470.1 and WP_067600542.1) or (WP_067599247.1 and WP_067599470.1 and WP_067600458.1 and WP_067600542.1) | -
C141SN: Fatty acid biosynthesis (n-C14:1) | Acetoacetyl-ACP + 16 H+ + 5 Malonyl-[acyl-carrier protein] + 11 NADPH -> 5 Acyl carrier protein + 5 CO2 + 6 H2O + 11 NADP+ + Cis-tetradec-7-enoyl-[acyl-carrier protein] (n-C14:1) | cytosol | - | WP_067599247.1 and WP_067599465.1 and WP_067599467.1 and WP_067599470.1 and WP_067600542.1 | -
C160SN: Fatty acid biosynthesis (n-C16:0) | Acetoacetyl-ACP + 20 H+ + 6 Malonyl-[acyl-carrier protein] + 14 NADPH -> 6 Acyl carrier protein + 6 CO2 + 7 H2O + 14 NADP+ + Palmitoyl-ACP (n-C16:0ACP) | cytosol | - | (WP_067599247.1 and WP_067599465.1 and WP_067599467.1 and WP_067599470.1) or (WP_067599247.1 and WP_067599465.1 and WP_067599470.1 and WP_067600458.1) or (WP_067599247.1 and WP_067599467.1 and WP_067599470.1 and WP_067600542.1) or (WP_067599247.1 and WP_067599470.1 and WP_067600458.1 and WP_067600542.1) | -
C161SN: Fatty acid biosynthesis (n-C16:1) | Acetoacetyl-ACP + 19 H+ + 6 Malonyl-[acyl-carrier protein] + 13 NADPH -> 6 Acyl carrier protein + 6 CO2 + 7 H2O + Cis-hexadec-9-enoyl-[acyl-carrier protein] (n-C16:1) + 13 NADP+ | cytosol | - | WP_067599247.1 and WP_067599465.1 and WP_067599467.1 and WP_067599470.1 and WP_067600542.1 | -
C181SN: Fatty acid biosynthesis (n-C18:1) | Acetoacetyl-ACP + 22 H+ + 7 Malonyl-[acyl-carrier protein] + 15 NADPH -> 7 Acyl carrier protein + 7 CO2 + 8 H2O + 15 NADP+ + Cis-octadec-11-enoyl-[acyl-carrier protein] (n-C18:1) | cytosol | - | WP_067599247.1 and WP_067599465.1 and WP_067599467.1 and WP_067599470.1 and WP_067600458.1 and WP_067600542.1 | -
KAS16: 3-hydroxy-myristoyl-ACP synthesis | Dodecanoyl-ACP (n-C12:0ACP) + 2 H+ + Malonyl-[acyl-carrier protein] + NADPH -> (R)-3-Hydroxytetradecanoyl-[acyl-carrier protein] + Acyl carrier protein + CO2 + NADP+ | cytosol | - | (WP_067599247.1 and WP_067599467.1) or (WP_067599247.1 and WP_067600458.1) | -
KAS15: Beta-ketoacyl-ACP synthase (2) | Acetyl-CoA + H+ + Malonyl-[acyl-carrier protein] -> Acetoacetyl-ACP + CO2 + CoA | cytosol | 2.3.1.180 | WP_067598629.1 or WP_067600458.1 | -
MACPD: Malonyl-ACP decarboxylase | H+ + Malonyl-[acyl-carrier protein] -> Acetyl-ACP + CO2 | cytosol | 4.1.1.87 | WP_067598629.1 or WP_067599467.1 or WP_067600458.1 | -
ACACT5r: Acetyl-CoA C-acyltransferase (decanoyl-CoA) (r) | 3-Oxododecanoyl-CoA + CoA -> Acetyl-CoA + Decanoyl-CoA (n-C10:0CoA) | cytosol | 2.3.1.9 | WP_067598351.1 or WP_067601368.1 | -
HACD5: 3-hydroxyacyl-CoA dehydrogenase (3-oxododecanoyl-CoA) | 3-Oxododecanoyl-CoA + H+ + NADH <-> (S)-3-Hydroxydodecanoyl-CoA + NAD+ | cytosol | 1.1.1.35 | WP_067597376.1 | -
HACD5i: 3-hydroxyacyl-CoA dehydrogenase (3-oxododecanoyl-CoA) | (S)-3-Hydroxydodecanoyl-CoA + NAD+ -> 3-Oxododecanoyl-CoA + H+ + NADH | cytosol | 1.1.1.35 | WP_067599425.1 or WP_067601366.1 or WP_083984873.1 | -
HACD8: 3-hydroxyacyl-CoA dehydrogenase (3-oxooctadecanoyl-CoA), peroxisomal | 3-Oxooctadecanoyl-CoA + H+ + NADH <-> (S)-3-Hydroxyoctadecanoyl-CoA + NAD+ | cytosol | 1.1.1.35 | WP_067597376.1 | -
HACD8i: 3-hydroxyacyl-CoA dehydrogenase (3-oxooctadecanoyl-CoA) | (S)-3-Hydroxyoctadecanoyl-CoA + NAD+ -> 3-Oxooctadecanoyl-CoA + H+ + NADH | cytosol | 1.1.1.35 | WP_067599425.1 or WP_083984873.1 | -

Genes: WP_067596603.1, WP_067596611.1, WP_067597064.1, WP_067598351.1, WP_067601368.1, WP_067599110.1, WP_067600223.1, WP_067600663.1, WP_067600666.1, WP_067596496.1, WP_067596601.1, WP_067597028.1, WP_067597030.1, WP_067597141.1, WP_067599811.1, WP_067602515.1, WP_067598629.1, WP_067599467.1, WP_067600458.1, WP_067600461.1, WP_067599247.1, WP_067599465.1, WP_067599470.1, WP_067600542.1, WP_067596669.1, WP_067599425.1, WP_067601346.1, WP_067601877.1, WP_083984816.1, WP_083984873.1, WP_067596498.1, WP_067597376.1, WP_067601366.1, WP_067599482.1, WP_067599245.1